# External stimuli response > light > UV-A/blue light > zeitlupe-mediated photoperception > substrate adaptor of SCF E3 ubiquitin ligase complex (ADO)

Organism: Erigeron canadensis
Source: MapMan bin assignment (PLAZA 5.0)

Genes assigned to this bin (2):
- ECA240G2480
- ECA246G5067

Identifier: 26.1.2.3.1
Parent bin: External stimuli response > light > UV-A/blue light > zeitlupe-mediated photoperception
